EMBL GEMs Burkholderia pseudomallei K96243: Murein Recycling
Organism: Burkholderia pseudomallei K96243
30 reactions and 24 genes.
The model file names no subsystems; reactions are grouped by the subsystem or pathway that their identifiers have in BiGG, VMH, KEGG or MetaCyc, so a group may be only a fragment of its pathway.

1. D-alanine-D-alanine dipeptidase, EC 3.4.13.22
   D-Alanyl-D-alanine + H2O → 2 D-Alanine  (cytosol)
   Genes: YP_110963.1

2. Murein D,D-endopeptidase (murein5px4p) (periplasm)
   H2O + Two disacharide linked murein units, pentapeptide crosslinked tetrapeptide (A2pm->D-ala) (middle of chain) → Two linked disacharide pentapeptide and tetrapeptide murein units (uncrosslinked, middle of chain)  (periplasm)
   Genes: YP_107430.1 or YP_108893.1

3. Murein D,D-endopeptidase (murein4px4px4p) (periplasm)
   H2O + Three disacharide linked murein units (tetrapeptide crosslinked tetrapeptide (A2pm->D-ala) & tetrapeptide corsslinked tetrapeptide (A2pm->D-ala)) (middle of chain) → Three disacharide linked murein units (tetrapeptide crosslinked tetrapeptide (A2pm->D-ala), one uncrosslinked tetrapaptide) (middle of chain)  (periplasm)
   Genes: YP_107430.1 or YP_108893.1

4. Murein lytic transglycosylase (murein4px4p4p) (periplasm)
   Three disacharide linked murein units (tetrapeptide crosslinked tetrapeptide (A2pm->D-ala), one uncrosslinked tetrapaptide) (middle of chain) → N-Acetyl-D-glucosamine(anhydrous)N-Acetylmuramyl-tetrapeptide + Two disacharide linked murein units, tetrapeptide corsslinked tetrapeptide (A2pm->D-ala) (middle of chain)  (periplasm)
   Genes: YP_106889.1 or YP_107970.1 or YP_109101.1 or YP_109226.1 or YP_109641.1

5. N-Acetyl-D-glucosamine(anhydrous)N-Acetylmuramyl-tetrapeptide amidase (periplasm)
   N-Acetyl-D-glucosamine(anhydrous)N-Acetylmuramyl-tetrapeptide + H2O → L-alanine-D-glutamate-meso-2,6-diaminoheptanedioate-D-alanine + N-Acetyl-D-glucosamine(anhydrous)N-Acetylmuramic acid  (periplasm)
   Genes: YP_107484.1

6. Tetrapeptide (LalaDgluMdapDala) transport via ABC system (periplasm)
   ATP [cytosol] + H2O [cytosol] + L-alanine-D-glutamate-meso-2,6-diaminoheptanedioate-D-alanine [periplasm] → L-alanine-D-glutamate-meso-2,6-diaminoheptanedioate-D-alanine [cytosol] + ADP [cytosol] + H+ [cytosol] + Phosphate [cytosol]
   Genes: YP_112138.1 and YP_112139.1 and YP_112140.1 and YP_112141.1 and YP_112142.1

7. Tetrapeptide L,D-carboxypeptidase
   L-alanine-D-glutamate-meso-2,6-diaminoheptanedioate-D-alanine + H2O → L-alanine-D-glutamate-meso-2,6-diaminoheptanedioate + D-Alanine  (cytosol)
   Genes: YP_108719.1

8. UDP-N-acetylmuramate:L-alanyl-gamma-D-glutamyl-meso-diaminopimelate ligase
   L-alanine-D-glutamate-meso-2,6-diaminoheptanedioate + ATP + UDP-N-acetylmuramate → ADP + H+ + Phosphate + UDP-N-acetylmuramoyl-L-alanyl-D-gamma-glutamyl-meso-2,6-diaminopimelate  (cytosol)
   Genes: YP_109573.1

9. UDP-N-acetylmuramate:L-alanyl-gamma-D-glutamyl-meso-diaminopimelate-D-alanine ligase
   L-alanine-D-glutamate-meso-2,6-diaminoheptanedioate-D-alanine + ATP + UDP-N-acetylmuramate → ADP + H+ + Phosphate + UDP-N-acetylmuramoyl-L-alanyl-D-gamma-glutamyl-meso-2,6-diaminopimelate-D-alanine  (cytosol)
   Genes: YP_109573.1

10. UDP-N-acetylmuramoyl-L-alanyl-D-gamma-glutamyl-meso-2,6-diaminopimelate-D-alanine L,D-carboxypeptidase
   H2O + UDP-N-acetylmuramoyl-L-alanyl-D-gamma-glutamyl-meso-2,6-diaminopimelate-D-alanine → D-Alanine + UDP-N-acetylmuramoyl-L-alanyl-D-gamma-glutamyl-meso-2,6-diaminopimelate  (cytosol)
   Genes: YP_108719.1

11. GlcNAc-anhMurNAc transport in via proton symport (periplasm)
   N-Acetyl-D-glucosamine(anhydrous)N-Acetylmuramic acid [periplasm] + H+ [periplasm] → N-Acetyl-D-glucosamine(anhydrous)N-Acetylmuramic acid [cytosol] + H+ [cytosol]
   Genes: YP_106823.1 or YP_110615.1

12. N-Acetyl-D-glucosamine(anhydrous)N-Acetylmuramyl beta -1,4-N-acetylglucosaminidase
   N-Acetyl-D-glucosamine(anhydrous)N-Acetylmuramic acid + H2O → N-Acetyl-D-glucosamine + 1,6-anhydrous-N-Acetylmuramate  (cytosol)
   Genes: YP_109016.1

13. N-acetylglucosamine kinase, EC 2.7.1.59
   N-Acetyl-D-glucosamine + ATP → N-Acetyl-D-glucosamine 6-phosphate + ADP + H+  (cytosol)

14. 1,6-anhydrous-N-Acetylmuramate kinase
   1,6-anhydrous-N-Acetylmuramate + ATP + H2O → N-acetylmuramate 6-phosphate + ADP + H+  (cytosol)
   Genes: YP_109499.1

15. GlcNAc-anhMurNAc tetrapeptide transport in via proton symport (periplasm)
   N-Acetyl-D-glucosamine(anhydrous)N-Acetylmuramyl-tetrapeptide [periplasm] + H+ [periplasm] → N-Acetyl-D-glucosamine(anhydrous)N-Acetylmuramyl-tetrapeptide [cytosol] + H+ [cytosol]
   Genes: YP_106823.1 or YP_110615.1

16. N-Acetyl-D-glucosamine(anhydrous)N-Acetylmuramyl-tetrapeptide amidase
   N-Acetyl-D-glucosamine(anhydrous)N-Acetylmuramyl-tetrapeptide + H2O → L-alanine-D-glutamate-meso-2,6-diaminoheptanedioate-D-alanine + N-Acetyl-D-glucosamine(anhydrous)N-Acetylmuramic acid  (cytosol)
   Genes: YP_109587.1

17. N-Acetyl-D-glucosamine(anhydrous)N-Acetylmuramyl-tetrapeptide L,D-carboxypeptidase
   N-Acetyl-D-glucosamine(anhydrous)N-Acetylmuramyl-tetrapeptide + H2O → D-Alanine + N-Acetyl-D-glucosamine(anhydrous)N-Acetylmuramyl-tripeptide  (cytosol)
   Genes: YP_108719.1

18. N-Acetyl-D-glucosamine(anhydrous)N-Acetylmuramyl-tripeptide amidase
   N-Acetyl-D-glucosamine(anhydrous)N-Acetylmuramyl-tripeptide + H2O → L-alanine-D-glutamate-meso-2,6-diaminoheptanedioate + N-Acetyl-D-glucosamine(anhydrous)N-Acetylmuramic acid  (cytosol)
   Genes: YP_109587.1

19. N-Acetyl-D-glucosamine(anhydrous)N-Acetylmuramyl-tripeptide beta -1,4-N-acetylglucosaminidase
   N-Acetyl-D-glucosamine(anhydrous)N-Acetylmuramyl-tripeptide + H2O → N-Acetyl-D-glucosamine + 1,6-anhydrous-N-Acetylmuramyl-tripeptide  (cytosol)
   Genes: YP_109016.1

20. Anhydrous-N-Acetylmuramyl-tripeptide amidase
   1,6-anhydrous-N-Acetylmuramyl-tripeptide + H2O → L-alanine-D-glutamate-meso-2,6-diaminoheptanedioate + 1,6-anhydrous-N-Acetylmuramate  (cytosol)
   Genes: YP_109587.1

21. N-Acetyl-D-glucosamine(anhydrous)N-Acetylmuramyl-tetrapeptide beta -1,4-N-acetylglucosaminidase
   N-Acetyl-D-glucosamine(anhydrous)N-Acetylmuramyl-tetrapeptide + H2O → N-Acetyl-D-glucosamine + 1,6-anhydrous-N-Acetylmuramyl-tetrapeptide  (cytosol)
   Genes: YP_109016.1

22. Anhydrous-N-Acetylmuramyl-tetrapeptide amidase
   1,6-anhydrous-N-Acetylmuramyl-tetrapeptide + H2O → L-alanine-D-glutamate-meso-2,6-diaminoheptanedioate-D-alanine + 1,6-anhydrous-N-Acetylmuramate  (cytosol)
   Genes: YP_109587.1

23. Anhydrous-N-Acetylmuramyl-tetrapeptide L,D-carboxypeptidase
   1,6-anhydrous-N-Acetylmuramyl-tetrapeptide + H2O → D-Alanine + 1,6-anhydrous-N-Acetylmuramyl-tripeptide  (cytosol)
   Genes: YP_108719.1

24. Murein D,D-endopeptidase (murein4px4p) (periplasm)
   H2O + Two disacharide linked murein units, tetrapeptide corsslinked tetrapeptide (A2pm->D-ala) (middle of chain) → Two linked disacharide tetrapeptide murein units (uncrosslinked, middle of chain)  (periplasm)
   Genes: YP_107430.1 or YP_108893.1

25. Murein lytic transglycosylase (murein4p4p) (periplasm)
   Two linked disacharide tetrapeptide murein units (uncrosslinked, middle of chain) → 2 N-Acetyl-D-glucosamine(anhydrous)N-Acetylmuramyl-tetrapeptide  (periplasm)
   Genes: YP_106889.1 or YP_107970.1 or YP_109101.1 or YP_109226.1 or YP_109641.1

26. Murein L,D-endopeptidase (murein3px3p) (periplasm)
   H2O + Two disacharide linked murein units, tripeptide crosslinked tripeptide (A2pm->A2pm) (middle of chain) → Two linked disacharide tripeptide murein units (uncrosslinked, middle of chain)  (periplasm)
   Genes: YP_107412.1 or YP_108405.1 or YP_109040.1

27. Murein lytic transglycosylase (murein3p3p) (periplasm)
   Two linked disacharide tripeptide murein units (uncrosslinked, middle of chain) → 2 N-Acetyl-D-glucosamine(anhydrous)N-Acetylmuramyl-tripeptide  (periplasm)
   Genes: YP_106889.1 or YP_107970.1 or YP_109101.1 or YP_109226.1 or YP_109641.1

28. GlcNAc-anhMurNAc tripeptide transport in via proton symport (periplasm)
   N-Acetyl-D-glucosamine(anhydrous)N-Acetylmuramyl-tripeptide [periplasm] + H+ [periplasm] → N-Acetyl-D-glucosamine(anhydrous)N-Acetylmuramyl-tripeptide [cytosol] + H+ [cytosol]
   Genes: YP_106823.1 or YP_110615.1

29. Murein L,D-endopeptidase (murein5px3p) (periplasm)
   H2O + Two disacharide linked murein units, pentapeptide corsslinked tripeptide (A2pm->A2pm) (middle of chain) → Two linked disacharide pentapeptide and tripeptide murein units (uncrosslinked, middle of chain)  (periplasm)
   Genes: YP_107412.1 or YP_108405.1 or YP_109040.1

30. Murein lytic transglycosylase (murein4p3p) (periplasm)
   Two linked disacharide tetrapeptide and tripeptide murein units (uncrosslinked, middle of chain) → N-Acetyl-D-glucosamine(anhydrous)N-Acetylmuramyl-tripeptide + N-Acetyl-D-glucosamine(anhydrous)N-Acetylmuramyl-tetrapeptide  (periplasm)
   Genes: YP_106889.1 or YP_107970.1 or YP_109101.1 or YP_109226.1 or YP_109641.1